Pathway: Carbapenem biosynthesis - Endosymbiont 'TC1' of Trimyema compressum
KEGG pathway ett00332
Organism: Endosymbiont 'TC1' of Trimyema compressum (Prokaryotes > Bacteria > other Bacillota > unclassified Bacillota)
Projected from a reference pathway through KEGG orthologs, so not all of it need apply to this organism.
Only part of this genome's gene assignments is listed here.
Class: Metabolism > Biosynthesis of other secondary metabolites

Carbapenems are broad-spectrum beta-lactam antibiotics, which are often considered as the antibiotics of last resort. A naturally occurring carbapenem, thienamycin, was first discovered in Streptomyces cattleya. This diagram shows how a simple carbapenem, carbapenem-3-carboxylate, is synthesized from malonyl-CoA and pyrroline-5-carboxylate. For structurally complex carbapenems, such as thienamycin, olivanic acid, epi-thienamycin and carbapenems of the OA-6129 group, uncertainty remains about the mechanism and timing for the inversion of the C-5 carbapenam bridgehead, the desaturation of the C-2/C-3 bond and the attachment of the C-2 and C-6 side chains.

## Reactions
  L-Glutamate => L-Glutamyl 5-phosphate. ATP + L-Glutamate <=> ADP + L-Glutamyl 5-phosphate (R00239, EC 2.7.2.11). Catalysed by glutamate 5-kinase: AZF37_05765.
  L-Glutamyl 5-phosphate => L-Glutamate 5-semialdehyde. L-Glutamate 5-semialdehyde + Orthophosphate + NADP+ <=> L-Glutamyl 5-phosphate + NADPH + H+ (R03313, EC 1.2.1.41). Catalysed by glutamate-5-semialdehyde dehydrogenase: proA (AZF37_05760).
